Tryptophan metabolism in Acinetobacter guillouiae KCTC 23200
Subsystem of AGORA2 Acinetobacter guillouiae KCTC 23200, a genome-scale metabolic model of Acinetobacter guillouiae KCTC 23200, version 2.01. It holds 10 reactions and 18 genes.

1. Acetyl Coenzyme A C-Acetyltransferase, EC 2.3.1.9
   2 Acetyl-CoA <-> Acetoacetyl-CoA + Coenzyme A  (cytosol)
   Genes: (TR14_RS17530 or TR14_RS07660 or TR14_RS02335 or TR14_RS21145 or TR14_RS14565 or TR14_RS11755 or TR14_RS00775) or (TR14_RS00775 or TR14_RS11755 or TR14_RS23120 or TR14_RS14565 or TR14_RS21145 or TR14_RS07660 or TR14_RS17530 or TR14_RS23400 or TR14_RS02335 or TR14_RS02230)
   Rhea 21039; KEGG R00238; MetaNetX MNXR95194

2. anthranilate synthase, EC 4.1.3.27
   chorismate + L-glutamine -> anthranilate + L-glutamate + proton + Pyruvate  (cytosol)
   Genes: TR14_RS15830 and TR14_RS22360
   MetaNetX MNXR32743

3. anthranilate phosphoribosyltransferase, EC 2.4.2.18
   anthranilate + 5-Phospho-alpha-D-ribose 1-diphosphate -> Diphosphate + N-(5-Phospho-D-ribosyl)anthranilate  (cytosol)
   Genes: TR14_RS15835
   MetaNetX MNXR68365

4. phosphoribosylanthranilate isomerase, EC 5.3.1.24
   N-(5-Phospho-D-ribosyl)anthranilate <-> 1-(2-Carboxyphenylamino)-1-deoxy-D-ribulose 5-phosphate  (cytosol)
   Genes: TR14_RS09880
   MetaNetX MNXR4422

5. indole-3-glycerol-phosphate synthase, EC 4.1.1.48
   1-(2-Carboxyphenylamino)-1-deoxy-D-ribulose 5-phosphate + proton -> C-(3-Indolyl)-glycerol 3-phosphate + Carbon dioxide + Water  (cytosol)
   Genes: TR14_RS15840
   MetaNetX MNXR3091

6. tryptophan synthase (indoleglycerol phosphate), EC 4.2.1.20
   C-(3-Indolyl)-glycerol 3-phosphate + L-serine -> Glyceraldehyde 3-phosphate + Water + L-tryptophan  (cytosol)
   Genes: TR14_RS14605 and TR14_RS09875
   MetaNetX MNXR7565

7. (1S,2R)-1-C-(indol-3-yl)glycerol 3-phosphate, EC 4.2.1.20
   C-(3-Indolyl)-glycerol 3-phosphate <-> Glyceraldehyde 3-phosphate + Indole  (cytosol)
   Genes: TR14_RS09875 and TR14_RS14605
   MetaNetX MNXR9546

8. tryptophan synthase (indole), EC 4.2.1.122, 4.2.1.20
   Indole + L-serine -> Water + L-tryptophan  (cytosol)
   Genes: TR14_RS09875 and TR14_RS14605

9. anthranilate synthase 2, EC 4.1.3.27
   chorismate + Ammonium -> anthranilate + Water + proton + Pyruvate  (cytosol)
   Genes: TR14_RS15830 and TR14_RS22360
   MetaNetX MNXR81688

10. 3-Hydroxy-L-Kynurenine Hydrolase, EC 3.7.1.3
   Water + 3-hydroxy-L-kynurenine -> 3-hydroxyanthranilate + L-alanine  (cytosol)
   Genes: TR14_RS04005
   Rhea 25146; KEGG R02668; MetaNetX MNXR100656

Genes: TR14_RS17530, TR14_RS07660, TR14_RS02335, TR14_RS21145, TR14_RS14565, TR14_RS11755, TR14_RS00775, TR14_RS23120, TR14_RS23400, TR14_RS02230, TR14_RS15835, TR14_RS15830, TR14_RS22360, TR14_RS04005, TR14_RS15840, TR14_RS09880, TR14_RS14605, TR14_RS09875